Organism: Lactuca sativa
Source: MapMan bin assignment (PLAZA 5.0)

Genes assigned to this bin (1):
- Lsat_1_v5_gn_8_74980

MapMan bin: Cellular respiration > oxidative phosphorylation > cytochrome c > CCM cytochrome c maturation system (system I) > heme chaperone (CcmE)
Identifier: 2.4.4.2.2
Parent bin: Cellular respiration > oxidative phosphorylation > cytochrome c > CCM cytochrome c maturation system (system I)
